Thiamine diphosphate biosynthesis in Rhodococcus oxybenzonivorans

Class: Cofactor biosynthesis. Proteins placed by automatic annotation (unreviewed entries).

Sub-pathway: 4-amino-2-methyl-5-diphosphomethylpyrimidine from 5-amino-1-(5-phospho-D-ribosyl)imidazole
Step 2 of 3: hydroxymethylpyrimidine kinase (EC 2.7.1.49); phosphooxymethylpyrimidine kinase (EC 2.7.4.7). Genes: CBI38_07235 (A0A2S2BS04)
  4-amino-5-hydroxymethyl-2-methylpyrimidine + ATP = 4-amino-2-methyl-5-(phosphooxymethyl)pyrimidine + ADP + H(+) [RHEA:23096]
  4-amino-2-methyl-5-(phosphooxymethyl)pyrimidine + ATP = 4-amino-2-methyl-5-(diphosphooxymethyl)pyrimidine + ADP [RHEA:19893]

Sub-pathway: thiamine phosphate from 4-amino-2-methyl-5-diphosphomethylpyrimidine and 4-methyl-5-(2-phosphoethyl)-thiazole
Step 1 of 1: thiamine phosphate synthase (EC 2.5.1.3). Genes: thiE (CBI38_07195, A0A2S2C3A6)
  2-(2-carboxy-4-methylthiazol-5-yl)ethyl phosphate + 4-amino-2-methyl-5-(diphosphooxymethyl)pyrimidine + 2 H(+) = thiamine phosphate + CO2 + diphosphate [RHEA:47848]
  4-methyl-5-(2-phosphooxyethyl)-thiazole + 4-amino-2-methyl-5-(diphosphooxymethyl)pyrimidine + H(+) = thiamine phosphate + diphosphate [RHEA:22328]
  2-[(2R,5Z)-2-carboxy-4-methylthiazol-5(2H)-ylidene]ethyl phosphate + 4-amino-2-methyl-5-(diphosphooxymethyl)pyrimidine + 2 H(+) = thiamine phosphate + CO2 + diphosphate [RHEA:47844]

Sub-pathway: thiamine diphosphate from thiamine phosphate
Step 1 of 1: thiamine-phosphate kinase (EC 2.7.4.16). Genes: thiL (CBI38_18230, A0A2S2BX41)
  thiamine phosphate + ATP = thiamine diphosphate + ADP [RHEA:15913]

Not placed at a step:
Member: glycine oxidase (EC 1.4.3.19). Genes: CBI38_07200 (A0A2S2BS29)
  glycine + O2 + H2O = glyoxylate + H2O2 + NH4(+) [RHEA:11532]
Member: phosphomethylpyrimidine synthase (EC 4.1.99.17). Genes: thiC (CBI38_07240, A0A2S2C3E3)
  5-amino-1-(5-phospho-beta-D-ribosyl)imidazole + S-adenosyl-L-methionine = 4-amino-2-methyl-5-(phosphooxymethyl)pyrimidine + CO + 5'-deoxyadenosine + formate + L-methionine + 3 H(+) [RHEA:24840]
Member: thiazole synthase (EC 2.8.1.10). Genes: thiG (CBI38_07210, A0A2S2BS22), thiG (CBI38_30260, A0A2S2C2U0)
  [ThiS sulfur-carrier protein]-C-terminal-Gly-aminoethanethioate + 2-iminoacetate + 1-deoxy-D-xylulose 5-phosphate = [ThiS sulfur-carrier protein]-C-terminal Gly-Gly + 2-[(2R,5Z)-2-carboxy-4-methylthiazol-5(2H)-ylidene]ethyl phosphate + 2 H2O + H(+) [RHEA:26297]
